Organism: Miscanthus sinensis
Source: MapMan bin assignment (PLAZA 5.0)

Genes assigned to this bin (12):
Misin01G473800, Misin05G157700, Misin07G030500, Misin07G425300, Misin08G030700, Misin08G219900, Misin11G181800, Misin12G213900, Misin14G089300, Misin15G110100, Misin18G095600, Misin19G094600

MapMan bin: Cell cycle organisation > cell cycle control > cyclin-dependent regulation > cyclin activities > cyclin (CYCT)
Identifier: 13.1.1.1.9
Parent bin: Cell cycle organisation > cell cycle control > cyclin-dependent regulation > cyclin activities
